# Mismatch repair - Paraburkholderia bonniea
KEGG pathway pbon03430
Organism: Paraburkholderia bonniea (Prokaryotes > Bacteria > Betaproteobacteria > Paraburkholderia)
Derived from the reference map by orthology, which does not show that the pathway is active here.
Class: Genetic Information Processing > Replication and repair

DNA mismatch repair (MMR) is a highly conserved biological pathway that plays a key role in maintaining genomic stability. MMR corrects DNA mismatches generated during DNA replication, thereby preventing mutations from becoming permanent in dividing cells. MMR also suppresses homologous recombination and was recently shown to play a role in DNA damage signaling. Defects in MMR are associated with genome-wide instability, predisposition to certain types of cancer including HNPCC, resistance to certain chemotherapeutic agents, and abnormalities in meiosis and sterility in mammalian systems. The Escherichia coli MMR pathway has been extensively studied and is well characterized. In E. coli, the mismatch-activated MutS-MutL-ATP complex licenses MutH to incise the nearest unmethylated GATC sequence. UvrD and an exonuclease generate a gap. This gap is filled by pol III and DNA ligase. The GATC sites are then methylated by Dam. Several human MMR proteins have been identified based on their homology to E. coli MMR proteins. These include human homologs of MutS and MutL. Although E. coli MutS and MutL proteins are homodimers, human MutS and MutL homologs are heterodimers. The role of hemimethylated dGATC sites as a signal for strand discrimination is not conserved from E. coli to human. Human MMR is presumed to be nick-directed in vivo, and is thought to discriminate daughter and template strands using a strand-specific nick.

Genes
- dnaN (QS306_00010): DNA polymerase III subunit beta [K02338; EC 2.7.7.7]
- QS306_04670: exonuclease domain-containing protein [K02342; EC 2.7.7.7]
- recJ (QS306_05930): single-stranded-DNA-specific exonuclease RecJ [K07462; EC 3.1.-.-]
- mutS (QS306_06180): DNA mismatch repair protein MutS [K03555]
- QS306_06890: UvrD-helicase domain-containing protein [K03657; EC 5.6.2.4]
- dnaX (QS306_07440): DNA polymerase III subunit gamma/tau [K02343; EC 2.7.7.7]
- QS306_07850: DNA polymerase III subunit delta' [K02341; EC 2.7.7.7]
- ligA (QS306_08725): NAD-dependent DNA ligase LigA [K01972; EC 6.5.1.2]
- QS306_09570: exodeoxyribonuclease VII small subunit [K03602; EC 3.1.11.6]
- dnaQ (QS306_10030): DNA polymerase III subunit epsilon [K02342; EC 2.7.7.7]
- QS306_10590: DNA polymerase III subunit chi [K02339; EC 2.7.7.7]
- xseA (QS306_11215): exodeoxyribonuclease VII large subunit [K03601; EC 3.1.11.6]
- mutL (QS306_11695): DNA mismatch repair endonuclease MutL [K03572]
- holA (QS306_12245): DNA polymerase III subunit delta [K02340; EC 2.7.7.7]
- QS306_12620: single-stranded DNA-binding protein [K03111]
- dnaE (QS306_16310): DNA polymerase III subunit alpha [K02337; EC 2.7.7.7]
